Pathway: O-Antigen repeat unit biosynthesis - Erwinia billingiae
KEGG pathway ebi00542
Organism: Erwinia billingiae (Prokaryotes > Bacteria > Enterobacteria > Erwinia)
Projected from a reference pathway through KEGG orthologs, so not all of it need apply to this organism.
Class: Metabolism > Glycan biosynthesis and metabolism

[Genes]
- wecA (EbC_01960): Undecaprenyl-phosphate alpha-N-acetylglucosaminyl 1-phosphate transferase [K02851; EC 2.7.8.33, 2.7.8.35]
